Pyruvate metabolism in Jeotgalibacillus malaysiensis D5
Subsystem of EMBL GEMs Jeotgalibacillus malaysiensis D5, a genome-scale metabolic model of Jeotgalibacillus malaysiensis D5. It holds 7 reactions and 7 genes.
The model file names no subsystems; reactions are grouped by the subsystem or pathway that their identifiers have in BiGG, VMH, KEGG or MetaCyc, so a group may be only a fragment of its pathway.

- Acetate + ATP <-> Acetyl phosphate + ADP in the cytosol. Acetate kinase (EC 2.7.2.15), encoded by WP_039810373.1.
- Acetyl-CoA + Phosphate <-> Acetyl phosphate + CoA in the cytosol. Phosphotransacetylase (EC 2.3.1.8), encoded by WP_039811741.1.
- Acetate + ATP + CoA -> Acetyl-CoA + AMP + Diphosphate in the cytosol. Acetyl-CoA synthetase (EC 6.2.1.1), encoded by WP_039810448.1 or (WP_039806983.1 and WP_039810448.1).
- Acetol + H+ + NADPH -> (S)-Propane-1,2-diol + NADP+ in the cytosol. Aldose reductase (acetol), no gene assigned.
- H+ + Oxaloacetate -> CO2 + Pyruvate in the cytosol. Oxaloacetate decarboxylase (EC 4.1.1.3), encoded by WP_039813435.1.
- Acetaldehyde + H+ + NADH -> Ethanol + NAD+ in the cytosol. Alcohol dehydrogenase  reverse rxn  acetaldehyde   ethanol (EC 1.1.1.71), encoded by WP_082028997.1.
- Ethanol + NAD+ <-> Acetaldehyde + H+ + NADH in the cytosol. Alcohol dehydrogenase (ethanol) (EC 1.1.1.71), encoded by WP_039812415.1 or WP_082028997.1.

Genes: WP_039810373.1, WP_039810448.1, WP_039806983.1, WP_082028997.1, WP_039812415.1, WP_039813435.1, WP_039811741.1